Organism: Nodosilinea sp. E11, genome GCF_032813545.1 (Cyanobacteriota); 1 of 12 orthologous groups of one pathway present.

- TadD, Flp/Tad pilus assembly pilotin TadD, contains TPR repeats (COG5010): RRF56_RS00080 (WP_317033380.1, 995 aa), RRF56_RS03475 (WP_317036235.1, 185 aa), RRF56_RS03785 (WP_317036296.1, 1245 aa), RRF56_RS14530 (WP_317033885.1, 855 aa)
Not found in this genome: CpaA (COG4960), CpaB (COG3745), CpaC (COG4964), CpaE (COG4963), CpaF (COG4962), Flp (COG3847), RcpB (COG6008), TadB (COG4965), TadC (COG2064), TadE (COG4961), TadF (COG6007)

Pathway or system: Flp/Tad pili.
